Organism: Formosa sediminum. Proteins placed by automatic annotation (unreviewed entries).

Sub-pathway: L-threonine from L-aspartate
Step 1 of 5: aspartate kinase (EC 2.7.2.4). Genes: FNB79_05435 (A0A516GPM0), FNB79_04860 (A0A516GPP8)
  L-aspartate + ATP = 4-phospho-L-aspartate + ADP [RHEA:23776]
Step 1 of 5: aspartate kinase (EC 2.7.2.4); homoserine dehydrogenase (EC 1.1.1.3). Genes: thrA (FNB79_02245, A0A516GMW4), thrA (FNB79_14135, A0A516GU58)
  L-aspartate + ATP = 4-phospho-L-aspartate + ADP [RHEA:23776]
  L-homoserine + NAD(+) = L-aspartate 4-semialdehyde + NADH + H(+) [RHEA:15757]
  L-homoserine + NADP(+) = L-aspartate 4-semialdehyde + NADPH + H(+) [RHEA:15761]
Step 2 of 5: aspartate-semialdehyde dehydrogenase (EC 1.2.1.11). Genes: asd (FNB79_04435, A0A516GNZ6)
  L-aspartate 4-semialdehyde + phosphate + NADP(+) = 4-phospho-L-aspartate + NADPH + H(+) [RHEA:24284]
Step 4 of 5: homoserine kinase (EC 2.7.1.39). Genes: thrB (FNB79_14140, A0A516GU78)
  L-homoserine + ATP = O-phospho-L-homoserine + ADP + H(+) [RHEA:13985]
Step 5 of 5: threonine synthase (EC 4.2.3.1). Genes: thrC (FNB79_14145, A0A516GU62)
  O-phospho-L-homoserine + H2O = L-threonine + phosphate [RHEA:10840]

Pathway: L-threonine biosynthesis (amino-acid biosynthesis) in Formosa sediminum.
